(R,R)-butane-2,3-diol biosynthesis in Lactococcus cremoris subsp. cremoris MG1363

Class: Polyol metabolism. Proteins placed by automatic annotation (unreviewed entries).

Sub-pathway: (R,R)-butane-2,3-diol from pyruvate
Step 2 of 3: acetolactate decarboxylase (EC 4.1.1.5). Genes: aldC (llmg_1464, A2RL77)
  (2S)-2-acetolactate + H(+) = (R)-acetoin + CO2 [RHEA:21580]
